Protein biosynthesis > mRNA quality control > NGD No-Go Decay > DOM34-HBS1 aberrant mRNA detection complex > component DOM34/LML1
Triticum aestivum, MapMan bin assignment (PLAZA 5.0)

Identifier: 17.3.3.1.1
Parent bin: Protein biosynthesis > mRNA quality control > NGD No-Go Decay > DOM34-HBS1 aberrant mRNA detection complex

Genes assigned to this bin (11):
- LOC123047004 (protein PELOTA 1)
- LOC123054835 (protein PELOTA 1)
- LOC123066048 (protein PELOTA 1-like)
- LOC123075100 (protein PELOTA 1)
- LOC123131160 (protein PELOTA 1-like)
- LOC123131161 (protein PELOTA 1)
- LOC123131164 (protein PELOTA 1-like)
- LOC123134780 (protein PELOTA 1-like)
- LOC123141984 (protein PELOTA 1-like)
- LOC123141986 (protein PELOTA 1)
- LOC123190678 (protein PELOTA 1)
